Mitosis

Organism: Zoysia japonica
Source: Plant Reactome R-ZJA-9640713; GO: mitotic cell cycle (GO:0000278)

Inferred computationally, by protein orthology, from the curated rice pathway; names of forms and residue numbers follow that pathway's proteins.

Parent pathway: Cell cycle
Sub-pathways:
- G1 phase (followed by: G1/S transition)
- G1/S transition (followed by: S phase)
- S phase

Genes (sub-pathways included) (63): Zjn_sc00002.1.g10350.1.sm.mkhc, Zjn_sc00002.1.g11080.1.am.mk, Zjn_sc00002.1.g14110.1.sm.mkhc, Zjn_sc00002.1.g15110.1.sm.mkhc, Zjn_sc00002.1.g15120.1.am.mkhc, Zjn_sc00002.1.g15130.1.sm.mk, Zjn_sc00002.1.g15890.1.sm.mkhc, Zjn_sc00002.1.g16750.1.sm.mkhc, Zjn_sc00003.1.g03010.1.sm.mkhc, Zjn_sc00003.1.g08860.1.am.mk, Zjn_sc00003.1.g12120.1.sm.mkhc, Zjn_sc00003.1.g13070.1.sm.mkhc, Zjn_sc00004.1.g01630.1.sm.mk, Zjn_sc00005.1.g08910.1.sm.mkhc, Zjn_sc00007.1.g03130.1.sm.mkhc, Zjn_sc00007.1.g03250.1.sm.mkhc, Zjn_sc00007.1.g11580.1.am.mkhc, Zjn_sc00008.1.g09130.1.sm.mkhc, Zjn_sc00009.1.g05240.1.sm.mk, Zjn_sc00012.1.g00470.1.sm.mkhc, Zjn_sc00012.1.g02950.1.sm.mkhc, Zjn_sc00012.1.g10000.1.sm.mkhc, Zjn_sc00013.1.g06780.1.sm.mkhc, Zjn_sc00013.1.g09160.1.sm.mkhc, Zjn_sc00014.1.g04970.1.sm.mk, Zjn_sc00015.1.g03880.1.sm.mk, Zjn_sc00016.1.g01690.1.sm.mk, Zjn_sc00017.1.g03870.1.sm.mkhc, Zjn_sc00018.1.g01520.1.sm.mkhc, Zjn_sc00018.1.g03100.1.am.mk, Zjn_sc00019.1.g02320.1.am.mk, Zjn_sc00020.1.g01590.1.sm.mkhc, Zjn_sc00020.1.g06550.1.sm.mkhc, Zjn_sc00021.1.g00510.1.sm.mk, Zjn_sc00022.1.g00450.1.am.mkhc, Zjn_sc00022.1.g08030.1.sm.mkhc, Zjn_sc00027.1.g00370.1.sm.mkhc, Zjn_sc00027.1.g03910.1.sm.mkhc, Zjn_sc00028.1.g03490.1.am.mk, Zjn_sc00029.1.g02100.1.sm.mkhc, Zjn_sc00029.1.g02480.1.sm.mk, Zjn_sc00029.1.g04960.1.sm.mkhc, Zjn_sc00031.1.g02890.1.sm.mkhc, Zjn_sc00037.1.g05720.1.sm.mkhc, Zjn_sc00039.1.g00780.1.am.mk, Zjn_sc00042.1.g00470.1.sm.mkhc, Zjn_sc00043.1.g01770.1.sm.mkhc, Zjn_sc00044.1.g02020.1.sm.mk, Zjn_sc00049.1.g03730.1.am.mk, Zjn_sc00057.1.g00380.1.sm.mk, Zjn_sc00057.1.g01360.1.sm.mkhc, Zjn_sc00066.1.g01990.1.sm.mk, Zjn_sc00066.1.g03080.1.am.mkhc, Zjn_sc00069.1.g01990.1.sm.mk, Zjn_sc00078.1.g01940.1.sm.mkhc, Zjn_sc00084.1.g00950.1.sm.mk, Zjn_sc00097.1.g00610.1.sm.mkhc, Zjn_sc00106.1.g00920.1.am.mk, Zjn_sc00115.1.g00490.1.sm.mk, Zjn_sc00152.1.g00870.1.sm.mkhc, Zjn_sc00173.1.g00150.1.sm.mk, Zjn_sc02082.1.g00010.1.sm.mk, Zjn_sc02082.1.g00020.1.sm.mk